# GSTF6
Organism: Arabidopsis thaliana
Protein name: Glutathione S-transferase F6

Receptors in cell-cell communication lists:
AT1G16260: listed by PlantPhoneDB; from orthologs
AT1G17910: listed by PlantPhoneDB; from orthologs
AT1G19390: listed by PlantPhoneDB; from orthologs
AT1G25390: listed by PlantPhoneDB; from orthologs
AT1G69730: listed by PlantPhoneDB; from orthologs
AT1G69910: listed by PlantPhoneDB; from orthologs
AT2G23450: listed by PlantPhoneDB; from orthologs
AT3G25490: listed by PlantPhoneDB; from orthologs
AT3G53840: listed by PlantPhoneDB; from orthologs
AT4G31100: listed by PlantPhoneDB; from orthologs
AT4G31110: listed by PlantPhoneDB; from orthologs
AT5G02070: listed by PlantPhoneDB; from orthologs
AT5G66790: listed by PlantPhoneDB; from orthologs
RFO1: listed by PlantPhoneDB; from orthologs
WAK1 (Wall-associated receptor kinase 1): listed by PlantPhoneDB; from orthologs
WAK2 (Wall-associated receptor kinase 2): listed by PlantPhoneDB; from orthologs
WAK3 (Wall-associated receptor kinase 3): listed by PlantPhoneDB; from orthologs
WAK4 (Wall-associated receptor kinase 4): listed by PlantPhoneDB; from orthologs
WAK5 (Wall-associated receptor kinase 5): listed by PlantPhoneDB; from orthologs
WAKL1 (Wall-associated receptor kinase-like 1): listed by PlantPhoneDB; from orthologs
WAKL10 (Wall-associated receptor kinase-like 10): listed by PlantPhoneDB; from orthologs
WAKL2 (Wall-associated receptor kinase-like 2): listed by PlantPhoneDB; from orthologs
WAKL3 (Wall-associated receptor kinase-like 3): listed by PlantPhoneDB; from orthologs
WAKL4 (Wall-associated receptor kinase-like 4): listed by PlantPhoneDB; from orthologs
WAKL5 (Wall-associated receptor kinase-like 5): listed by PlantPhoneDB; from orthologs
WAKL6 (Wall-associated receptor kinase-like 6): listed by PlantPhoneDB; from orthologs